# Taurine and hypotaurine metabolism - Desulfobacter hydrogenophilus
KEGG pathway dhg00430
Organism: Desulfobacter hydrogenophilus (Prokaryotes > Bacteria > Thermodesulfobacteriota > Desulfobacter)
Projected from a reference pathway through KEGG orthologs, so not all of it need apply to this organism.
Only part of this genome's gene assignments is listed here.
Class: Metabolism > Metabolism of other amino acids

## Phosphate acetyltransferase-acetate kinase pathway, acetyl-CoA => acetate (module M00579, complete in this genome)
Step 1: Acetyl-CoA <=> Acetyl phosphate. Acetyl-CoA + Orthophosphate <=> CoA + Acetyl phosphate (R00230, EC 2.3.1.8). Catalysed by phosphate acetyltransferase: EYB58_05100, EYB58_17675.
Step 2: Acetyl phosphate <=> Acetate. ATP + Acetate <=> ADP + Acetyl phosphate (R00315, EC 2.7.2.1). Catalysed by acetate kinase: EYB58_02150, EYB58_02155, EYB58_02935.

## Further reactions
* L-Glutamate => 2-Oxoglutarate. L-Glutamate + NAD+ + H2O <=> 2-Oxoglutarate + Ammonia + NADH + H+ (R00243, EC 1.4.1.2). Catalysed by glutamate dehydrogenase: EYB58_09470.
* L-Alanine <=> Pyruvate. L-Alanine + NAD+ + H2O <=> Pyruvate + Ammonia + NADH + H+ (R00396, EC 1.4.1.1). Catalysed by alanine dehydrogenase: ald (EYB58_02900).

## Modules complete in this genome
* Phosphate acetyltransferase-acetate kinase pathway, acetyl-CoA => acetate (M00579)
